# Mycoplasmopsis synoviae AS2

Carbohydrate-active enzymes of this genome, by CAZy family (locus or protein name [GenBank protein]).
Taxonomy ID: 2109
Lineage: cellular organisms; Bacteria; Bacillati; Mycoplasmatota; Mycoplasmoidales; Metamycoplasmataceae; Mycoplasmopsis
Glycoside Hydrolases (GH) in 3 proteins; Carbohydrate Esterases (CE) in 1 proteins

GH13 (1): N0B76_00615 [UZF64431.1]
GH33 (1): N0B76_01160 [UZF64529.1]
GH65 (1): N0B76_00610 [UZF64430.1]
CE9 (1): N0B76_01135 [UZF64524.1]